Proline biosynthesis in Catenulispora acidiphila DSM 44928

Genome GCF_000024025.1 (Actinomycetota); 4 of 4 orthologous groups present.

- ProB, Glutamate 5-kinase (COG0263; EC 2.7.2.11): CACI_RS35975 (WP_041543206.1, 367 aa)
- ProA, Gamma-glutamyl phosphate reductase (COG0014; EC 1.2.1.41): CACI_RS35950 (WP_015795821.1, 419 aa)
- ProC, Pyrroline-5-carboxylate reductase (COG0345; EC 1.5.1.2): CACI_RS41275 (WP_015796901.1, 268 aa)
- OCDMu, Ornithine cyclodeaminase (COG2423; EC 4.3.1.12): CACI_RS09835 (WP_012786189.1, 350 aa)
